Organism: Pterocles gutturalis. Proteins placed by automatic annotation (unreviewed entries).

Sub-pathway: D-glyceraldehyde 3-phosphate and acetaldehyde from 2-deoxy-alpha-D-ribose 1-phosphate
Step 2 of 2: deoxyribose-phosphate aldolase (EC 4.1.2.4). Genes: N339_12730 (A0A093ER83)
  2-deoxy-D-ribose 5-phosphate = D-glyceraldehyde 3-phosphate + acetaldehyde [RHEA:12821]

Pathway: 2-deoxy-D-ribose 1-phosphate degradation (carbohydrate degradation) in Pterocles gutturalis.
